Carbohydrate-active enzymes of one genome, by CAZy family (locus or protein name [GenBank protein]).
Glycoside Hydrolases (GH) in 28 proteins; GlycosylTransferases (GT) in 23 proteins; Carbohydrate Esterases (CE) in 1 proteins; Carbohydrate-Binding Modules (CBM) in 8 proteins

GH3
  MZ182_10860 (NagZ) [UPO29559.1]
GH23
  MZ182_19805 [UPO31184.1]
  MZ182_13885 (MltF) [UPO30098.1]
  MZ182_10545 [UPO29498.1]
GH23+CBM50+CBM50
  MZ182_17335 [UPO30723.1]
GH23+CBM50+CBM50+CBM50
  MZ182_08860 [UPO32914.1]
GH43
  MZ182_10335 [UPO33181.1]
  MZ182_10295 [UPO33173.1]
  MZ182_10280 [UPO33170.1]
  MZ182_10270 [UPO33250.1]
  MZ182_10250 [UPO33165.1]
GH43+CBM13
  MZ182_10265 [UPO33168.1]
GH73
  MZ182_13655 (FlgJ) [UPO30059.1]
GH77
  MZ182_05955 (MalQ) [UPO32382.1]
GH103
  MZ182_11620 [UPO29704.1]
  MZ182_15580 (MltB) [UPO30395.1]
GH109
  MZ182_12550 [UPO29880.1]
GH186
  MZ182_16145 [UPO30497.1]
  MZ182_10425 [UPO29475.1]
  MZ182_11720 [UPO29724.1]
GHnc
  MZ182_09895 [UPO33101.1]
  MZ182_21255 [UPO33410.1]
  MZ182_04935 [UPO32186.1]
  MZ182_14860 [UPO30271.1]
  MZ182_15585 [UPO30396.1]
  MZ182_11105 (MltG) [UPO29606.1]
GT1
  MZ182_02230 [UPO31683.1]
GT2
  MZ182_01495 [UPO31555.1]
  MZ182_00310 [UPO31338.1]
  MZ182_13385 [UPO30008.1]
  MZ182_13345 [UPO30000.1]
  MZ182_13370 [UPO30005.1]
  MZ182_10420 (MdoH) [UPO29474.1]
GT4
  MZ182_13335 (fragment) [UPO33273.1]
  MZ182_13330 [UPO29998.1]
  MZ182_13310 [UPO29995.1]
GT5
  MZ182_05980 [UPO33219.1]
GT9
  MZ182_00285 [UPO31333.1]
GT19
  MZ182_06510 (LpxB) [UPO32486.1]
GT25
  MZ182_00290 [UPO31334.1]
GT28
  MZ182_01795 (MurG) [UPO31612.1]
GT30
  MZ182_00275 (WaaA) [UPO31331.1]
GT35
  MZ182_05970 [UPO32385.1]
GT51
  MZ182_19265 [UPO31084.1]
  MZ182_02940 (MrcB) [UPO33204.1]
  MZ182_16350 (MtgA) [UPO30536.1]
GT104
  MZ182_09525 (EarP) [UPO33031.1]
GT119
  MZ182_01790 (FtsW) [UPO31611.1]
  MZ182_15575 (RodA) [UPO30394.1]
CE11
  MZ182_01820 (LpxC) [UPO31617.1]
CBM48+GH13
  MZ182_05960 (GlgB) [UPO32383.1]
  MZ182_05965 (GlgX) [UPO32384.1]
CBM50
  MZ182_00125 [UPO31307.1]
  MZ182_17430 [UPO30742.1]
  MZ182_14465 [UPO30198.1]

Together, these records describe Shewanella putrefaciens JNE2.